# Protein modification > targeting peptide maturation > plastid > plastidial protease (EGY)

Organism: Hordeum vulgare
Source: MapMan bin assignment (PLAZA 5.0)

Genes assigned to this bin (2):
- Horvu_MOREX_3H01G060400
- Horvu_MOREX_5H01G612000

Identifier: 18.11.3.1
Parent bin: Protein modification > targeting peptide maturation > plastid
